Target: PTCH2
Organism: Homo sapiens
Evidence: text mining, prediction, high-throughput screens or automatic expansion of pathway diagrams; not curated as such by hand
Identifier: Q9Y6C5
Protein name: Protein patched homolog 2

Text-mined or predicted regulation:
Transcription factors without a cited paper, each regulates transcription of PTCH2: CTCF, EGR1, ESR1, FOS, GATA2, HNF4A, SOX2, STAT1, ZNF263 [PAZAR, DoRothEA confidence D]